XMP biosynthesis via de novo pathway in Photobacterium andalusiense

Class: Purine metabolism. Proteins placed by automatic annotation (unreviewed entries).

Sub-pathway: XMP from IMP
Step 1 of 1: IMP dehydrogenase (EC 1.1.1.205). Genes: guaB (PAND9192_03644, A0A1Y6MPF6)
  IMP + NAD(+) + H2O = XMP + NADH + H(+) [RHEA:11708]
